Hypericibacter-adhaerens (paromita98/RECONSTRUCTION-OF-GENOME-SCALE-METABOLIC-MODEL): phosphinothricin tripeptide biosynthesis
Organism: Hypericibacter adhaerens
3 reactions and 1 gene.

- H+ + Carboxyphosphonoenolpyruvate <=> CO2 + (Hydroxyphosphinyl)pyruvate in the cytosol. 1-Carboxyvinyl carboxyphosphonate phosphorylmutase (decarboxylating) (EC 2.7.8.23), encoded by NZ_CP042582_1_1020481_1019645.
- Carboxyphosphonopyruvate <=> 2 H+ + CO2 + (Hydroxyphosphinyl)pyruvate in the cytosol. carboxyphosphonopyruvate carboxy-lyase (EC 2.7.8.23), encoded by NZ_CP042582_1_1020481_1019645.
- 3 H+ + Carboxyphosphonoenolpyruvate <=> Carboxyphosphonopyruvate in the cytosol. 1-carboxyvinyl carboxyphosphonate phosphorylmutase (EC 2.7.8.23), encoded by NZ_CP042582_1_1020481_1019645.